Organism: Caballeronia terrestris. Proteins placed by automatic annotation (unreviewed entries).

Member: glucose-1-phosphate adenylyltransferase (EC 2.7.7.27). Genes: glgC (AWB67_03079, A0A158IY51)
  alpha-D-glucose 1-phosphate + ATP + H(+) = ADP-alpha-D-glucose + diphosphate [RHEA:12120]
Member: starch synthase (EC 2.4.1.21). Genes: glgA (AWB67_03078, A0A158IY71), glgA (AWB67_03481, A0A158J7T5)
  [(1->4)-alpha-D-glucosyl](n) + ADP-alpha-D-glucose = [(1->4)-alpha-D-glucosyl](n+1) + ADP + H(+) [RHEA:18189]
Other members. Genes: glgB (AWB67_03484, A0A158J7K1)

Pathway: glycogen biosynthesis (glycan biosynthesis) in Caballeronia terrestris.
